Organism: Antarcticibacterium arcticum. Proteins placed by automatic annotation (unreviewed entries).

Member: tRNA (guanine(46)-N(7))-methyltransferase (EC 2.1.1.33). Genes: trmB (FK178_13995, A0A5B8YRK8)
  guanosine(46) in tRNA + S-adenosyl-L-methionine = N(7)-methylguanosine(46) in tRNA + S-adenosyl-L-homocysteine [RHEA:42708]

Pathway: N(7)-methylguanine-tRNA biosynthesis (trna modification) in Antarcticibacterium arcticum.
